One subsystem of AGORA2 Paenibacillus alvei DSM 29, a genome-scale metabolic model of Paenibacillus alvei DSM 29, version 2.01: 9 reactions and 11 genes.
Reactions are grouped by the subsystem they have in other AGORA2 strains.

1. 4-hydroxy-tetrahydrodipicolinate synthase
   L-Aspartate 4-semialdehyde + Pyruvate ⇌ 4-hydroxy-tetrahydrodipicolinate + H2O + H+  (cytoplasm)
   Genes: 1206781.3.5233.peg

2. 4-hydroxy-tetrahydrodipicolinate reductase
   4-hydroxy-tetrahydrodipicolinate + H+ + NADH ⇌ H2O + NAD+ + 2,3,4,5-Tetrahydrodipicolinate  (cytoplasm)
   Genes: 1206781.3.2873.peg

3. Lysine biosynthesis AAA pathway 2/AcetylCoA to Lysine
   N2-Acetyl-L-aminoadipyl-delta-phosphate + NADPH → N2-Acetyl-L-aminoadipate semialdehyde + NADP+ + phosphate  (cytoplasm)
   Genes: g.25496.CDS.5301
   MetaNetX MNXR22677

4. N-acetyl-L,L-diaminopimelate deacetylase, EC 3.5.1.47
   H2O + N6-Acetyl-LL-2,6-diaminoheptanedioate ⇌ LL-2,6-Diaminoheptanedioate + Acetate  (cytoplasm)
   Genes: 1206781.3.3598_17.peg
   MetaNetX MNXR6536

5. diaminopimelate epimerase, EC 5.1.1.7
   LL-2,6-Diaminoheptanedioate ⇌ meso-2,6-Diaminoheptanedioate  (cytoplasm)
   Genes: 1206781.3.707.peg
   MetaNetX MNXR1432

6. diaminopimelate decarboxylase, EC 4.1.1.20
   meso-2,6-Diaminoheptanedioate + H+ → CO2 + L-lysine  (cytoplasm)
   Genes: 1206781.3.1099_21.peg
   MetaNetX MNXR1430

7. Lysine 2,3-aminomutase (EC 5.4.3.2)
   L-lysine ⇌ (3S)-3,6-Diaminohexanoate  (cytoplasm)
   Genes: g.25496.CDS.1195
   MetaNetX MNXR3345

8. lysine decarboxylase, EC 4.1.1.18
   H+ + L-lysine → 1,5-Diaminopentane + CO2  (cytoplasm)
   Genes: g.25496.CDS.3340 or g.25496.CDS.3715 or g.25496.CDS.1105
   MetaNetX MNXR3346

9. succinyldiaminopimelate transaminase, EC 2.6.1.17
   2-Oxoglutarate + N-Succinyl-LL-2,6-diaminoheptanedioate ⇌ L-glutamate + N-Succinyl-2-L-amino-6-oxoheptanedioate  (cytoplasm)
   Genes: 1206781.3.3516_9.peg
   MetaNetX MNXR32377

Subsystem: Lysine metabolism